Mycolic acid biosynthesis in Nocardia nova

Class: Lipid metabolism. Proteins placed by automatic annotation (unreviewed entries).

Member: enoyl-[acyl-carrier-protein] reductase (NADH) (EC 1.3.1.9). Genes: C5F51_04725 (A0A2T2ZAC9)
  a 2,3-saturated acyl-CoA + NAD(+) = a (2E)-enoyl-CoA + NADH + H(+) [RHEA:18177]
  a 2,3-saturated acyl-[ACP] + NAD(+) = a (2E)-enoyl-[ACP] + NADH + H(+) [RHEA:10240]
Other members. Genes: C5F51_32290 (A0A2S5ZX09), C5F51_26265 (A0A2S6A006), C5F51_26270 (A0A2S6A012), C5F51_21945 (A0A2S6A2M5), C5F51_11685 (A0A2S6A7X6), C5F51_10860 (A0A2S6A9F4), C5F51_10855 (A0A2S6A9G1), C5F51_08345 (A0A2S6AAJ9), C5F51_05120 (A0A2S6ADN8)
